Organism: Pseudolactococcus piscium. Proteins placed by automatic annotation (unreviewed entries).

Member: aldose 1-epimerase (EC 5.1.3.3). Genes: RU86_GL000640 (A0A2A5RWN4)
  alpha-D-glucose = beta-D-glucose [RHEA:10264]

Pathway: hexose metabolism (carbohydrate metabolism) in Pseudolactococcus piscium.
